Organism: Neokomagataea tanensis AH13 NBRC 106556, genome GCF_006542335.1 (Alphaproteobacteria); 6 of 16 orthologous groups of one pathway present.

- GltA, Citrate synthase (COG0372; EC 2.3.3.16): D5366_RS02380 (WP_141492138.1, 431 aa)
- AcnA, Aconitase A (COG1048; EC 4.2.1.3): D5366_RS04710 (WP_141492492.1, 896 aa)
- LeuB, Isocitrate dehydrogenase (COG0473; EC 1.1.1.42): D5366_RS01460 (WP_141491990.1, 369 aa), D5366_RS04705 (WP_141492491.1, 344 aa)
- SucA, 2-oxoglutarate dehydrogenase complex, dehydrogenase (E1) component (COG0567; EC 1.2.4.2): D5366_RS03950 (WP_141492382.1, 898 aa)
- FumC, Fumarase hydratase, class II (COG0114; EC 4.2.1.2): D5366_RS02660 (WP_141492187.1, 472 aa)
- AllD, Malate dehydrogenase (COG2055; EC 1.1.1.37): D5366_RS09840 (WP_141493419.1, 320 aa)
Not found in this genome: AcnB (COG1049), Icd (COG0538), IcdM (COG2838), SucD (COG0074), SucC (COG0045), SdhA (COG1053), SdhB/FrdB (COG0479), TtdA (COG1951), FumA (COG1838), Mdh (COG0039)

Pathway or system: TCA cycle.
